L-phenylalanine degradation in Streptomyces coryli

Class: Amino-acid degradation. Proteins placed by automatic annotation (unreviewed entries).

Sub-pathway: acetoacetate and fumarate from L-phenylalanine
Step 4 of 6: homogentisate 1,2-dioxygenase (EC 1.13.11.5). Genes: hmgA (G5C51_32185, A0A6G4U8N1)
  homogentisate + O2 = 4-maleylacetoacetate + H(+) [RHEA:15449]

Not placed at a step:
Other members. Genes: fahA (G5C51_34250, A0A6G4UB43)
